Cysteine biosynthesis in Oceanihabitans IOP 32

Genome GCF_009498295.1 (Bacteroidota); 4 of 8 orthologous groups present.

- CysN, Sulfate adenylyltransferase large subunit (COG2895; EC 2.7.7.4): FEZ18_RS09980 (WP_153269102.1, 415 aa)
- CysH, Phosphoadenylyl sulfate (PAPS) reductase (COG0175; EC 1.8.4.8): FEZ18_RS09970 (WP_153268166.1, 206 aa), FEZ18_RS09975 (WP_153268167.1, 301 aa)
- CysE, Serine acetyltransferase (COG1045; EC 2.3.1.30): FEZ18_RS09990 (WP_317164436.1, 238 aa)
- CysK, Cysteine synthase (COG0031; EC 2.5.1.47): FEZ18_RS09995 (WP_153268170.1, 296 aa), FEZ18_RS11525 (WP_153268453.1, 331 aa), FEZ18_RS14400 (WP_153268971.1, 346 aa)
Not found in this genome: MET3 (COG2046), CysC (COG0529), CysJ (COG0369), CysI (COG0155)
